Amino acid metabolism > degradation > cysteine > cysteine desulfhydrase
Oropetium thomaeum, MapMan bin assignment (PLAZA 5.0)

Identifier: 4.2.6.3
Parent bin: Amino acid metabolism > degradation > cysteine

Genes assigned to this bin (2):
- Ot_Chr3_g22947
- Ot_Chr3_g22946
